D-Amino acid metabolism - Hyphobacterium sp. CCMP332
KEGG pathway hyt00470
Organism: Hyphobacterium sp. CCMP332 (Prokaryotes > Bacteria > Alphaproteobacteria > Hyphobacterium)
Projected from a reference pathway through KEGG orthologs, so not all of it need apply to this organism.
Class: Metabolism > Metabolism of other amino acids

[Reactions]
* D-Ornithine <=> 5-Amino-2-oxopentanoic acid. D-Ornithine + 2-Oxo acid <=> 5-Amino-2-oxopentanoic acid + D-Amino acid (R02459, EC 2.6.1.21). Catalysed by D-alanine transaminase: HXX25_04755.
* D-Arginine <=> 5-Guanidino-2-oxopentanoate. D-Arginine + 2-Oxo acid <=> 5-Guanidino-2-oxopentanoate + D-Amino acid (R02924, EC 2.6.1.21). Catalysed by D-alanine transaminase: HXX25_04755.
* L-Alanine <=> D-Alanine (R00401, EC 5.1.1.1). Catalysed by alanine racemase: alr (HXX25_09965).
* D-Alanine <=> Pyruvate. D-Alanine + 2-Oxoglutarate <=> Pyruvate + D-Glutamate (R01148, EC 2.6.1.21). Catalysed by D-alanine transaminase: HXX25_04755.
* D-Alanine => D-Alanyl-D-alanine. ATP + 2 D-Alanine <=> ADP + Orthophosphate + D-Alanyl-D-alanine (R01150, EC 6.3.2.4). Catalysed by D-alanine-D-alanine ligase: HXX25_02250.
* D-Alanine <=> Pyruvate. D-Amino acid + Pyruvate <=> 2-Oxo acid + D-Alanine (R01344, EC 2.6.1.21). Catalysed by D-alanine transaminase: HXX25_04755.
* D-Glutamine => D-Glutamate. D-Glutamine + H2O <=> D-Glutamate + Ammonia (R01579, EC 3.5.1.2). Catalysed by glutaminase: HXX25_11720; phosphoribosylformylglycinamidine synthase subunit PurQ / glutaminase: purQ (HXX25_03040).
* D-Glutamate => UDP-N-acetylmuramoyl-L-alanyl-D-glutamate. ATP + UDP-N-acetylmuramoyl-L-alanine + D-Glutamate <=> ADP + Orthophosphate + UDP-N-acetylmuramoyl-L-alanyl-D-glutamate (R02783, EC 6.3.2.9). Catalysed by UDP-N-acetylmuramoylalanine--D-glutamate ligase: HXX25_02225.
* D-Phenylalanine <=> Phenylpyruvate. D-Phenylalanine + 2-Oxoglutarate <=> Phenylpyruvate + D-Glutamate (R01582, EC 2.6.1.21). Catalysed by D-alanine transaminase: HXX25_04755.
* LL-2,6-Diaminoheptanedioate <=> meso-2,6-Diaminoheptanedioate (R02735, EC 5.1.1.7). Catalysed by diaminopimelate epimerase: HXX25_10870.
* D-Lysine => 6-Amino-2-oxohexanoate. D-Lysine + 2-Oxo acid <=> 6-Amino-2-oxohexanoate + D-Amino acid (R02851, EC 2.6.1.21). Catalysed by D-alanine transaminase: HXX25_04755.
